Organism: Bacteroides faecalis. Proteins placed by automatic annotation (unreviewed entries).

Sub-pathway: XMP from xanthine
Step 1 of 1: xanthine phosphoribosyltransferase (EC 2.4.2.22). Genes: xpt_2 (KGMB02408_15590, A0A401LTC6)
  XMP + diphosphate = xanthine + 5-phospho-alpha-D-ribose 1-diphosphate [RHEA:10800]

Pathway: XMP biosynthesis via salvage pathway (purine metabolism) in Bacteroides faecalis.
